One subsystem of EMBL GEMs Chryseobacterium koreense CCUG 49689, a genome-scale metabolic model of Chryseobacterium koreense CCUG 49689: 101 reactions and 74 genes.
The model file names no subsystems; reactions are grouped by the subsystem or pathway that their identifiers have in BiGG, VMH, KEGG or MetaCyc, so a group may be only a fragment of its pathway.

1. Aspartate 1-decarboxylase, EC 4.1.1.15
   L-Aspartate + H+ → Beta-Alanine + CO2  (cytosol)
   Genes: WP_048498994.1

2. Pantothenate synthase, EC 6.3.2.1
   Beta-Alanine + ATP + (R)-Pantoate → AMP + H+ + (R)-Pantothenate + Diphosphate  (cytosol)
   Genes: WP_048498985.1

3. Pantothenate kinase, EC 2.7.1.33
   ATP + (R)-Pantothenate → D-4'-Phosphopantothenate + ADP + H+  (cytosol)
   Genes: WP_048498415.1 or WP_048499326.1

4. Phosphopantothenate-cysteine ligase, EC 6.3.2.5
   D-4'-Phosphopantothenate + CTP + L-Cysteine → N-((R)-4-Phosphopantothenoyl)-L-cysteine + CMP + H+ + Diphosphate  (cytosol)
   Genes: WP_048498666.1

5. Phosphopantothenoylcysteine decarboxylase, EC 4.1.1.36
   N-((R)-4-Phosphopantothenoyl)-L-cysteine + H+ → CO2 + Pantetheine 4'-phosphate  (cytosol)
   Genes: WP_048498666.1

6. Pantetheine-phosphate adenylyltransferase, EC 2.7.7.3
   ATP + H+ + Pantetheine 4'-phosphate → Dephospho-CoA + Diphosphate  (cytosol)
   Genes: WP_048500592.1

7. Dephospho-CoA kinase, EC 2.7.1.24
   ATP + Dephospho-CoA → ADP + CoA + H+  (cytosol)
   Genes: WP_048499729.1

8. L-aspartate oxidase, EC 1.4.3.16
   L-Aspartate + O2 → H+ + Hydrogen peroxide + Iminoaspartate  (cytosol)

9. Quinolinate synthase, EC 2.5.1.72
   Dihydroxyacetone phosphate + Iminoaspartate → 2 H2O + Phosphate + Quinolinate  (cytosol)
   Genes: WP_048500029.1

10. Nicotinate-nucleotide diphosphorylase (carboxylating), EC 2.4.2.19
   2 H+ + 5-Phospho-alpha-D-ribose 1-diphosphate + Quinolinate → CO2 + Nicotinate D-ribonucleotide + Diphosphate  (cytosol)
   Genes: WP_048498695.1

11. Biotin synthase, EC 2.8.1.6
   Dethiobiotin + 2 Sulfur ⇌ Biotin + Hydrogen sulfide  (cytosol)

12. Chorismate pyruvate lyase, EC 4.1.3.40
   Chorismate → 4-Hydroxybenzoate + Pyruvate  (cytosol)
   Genes: WP_048499149.1

13. 1-deoxy-D-xylulose 5-phosphate synthase, EC 2.2.1.7
   Glyceraldehyde 3-phosphate + H+ + Pyruvate → CO2 + 1-deoxy-D-xylulose 5-phosphate  (cytosol)

14. Pyridoxine 5'-phosphate synthase
   1-deoxy-D-xylulose 5-phosphate + NAD+ + O-Phospho-4-hydroxy-L-threonine → CO2 + H+ + 2 H2O + NADH + Pyridoxine 5'-phosphate + Phosphate  (cytosol)
   Genes: WP_048498335.1 and WP_048499674.1

15. Pyridoxine 5'-phosphate oxidase, EC 1.4.3.5
   O2 + Pyridoxine 5'-phosphate → Hydrogen peroxide + Pyridoxal 5'-phosphate  (cytosol)
   Genes: WP_048498996.1

16. D-alanine transaminase
   D-Alanine + Pyridoxal 5'-phosphate → Pyridoxamine 5'-phosphate + Pyruvate  (cytosol)
   Genes: WP_048500017.1

17. Hypothetical enyme, EC 3.1.3.74
   H2O + Pyridoxamine 5'-phosphate → Phosphate + Pyridoxamine  (cytosol)

18. Pyridoxamine 5'-phosphate oxidase, EC 1.4.3.5
   H2O + O2 + Pyridoxamine 5'-phosphate → Hydrogen peroxide + Ammonium + Pyridoxal 5'-phosphate  (cytosol)
   Genes: WP_048498996.1

19. Alanine transaminase
   L-Alanine + Pyridoxal 5'-phosphate → Pyridoxamine 5'-phosphate + Pyruvate  (cytosol)
   Genes: WP_048500017.1

20. 3,4-Dihydroxy-2-butanone-4-phosphate synthase, EC 4.1.99.12
   D-Ribulose 5-phosphate → 3,4-dihydroxy-2-butanone 4-phosphate + Formate + H+  (cytosol)
   Genes: WP_048499176.1 or WP_048499431.1

21. Riboflavin synthase, EC 2.5.1.78
   4-(1-D-Ribitylamino)-5-aminouracil + 3,4-dihydroxy-2-butanone 4-phosphate → 6,7-Dimethyl-8-(1-D-ribityl)lumazine + 2 H2O + Phosphate  (cytosol)
   Genes: WP_048498538.1 or WP_048499673.1 or (WP_048498538.1 and WP_048499673.1)

22. Riboflavin synthase, EC 2.5.1.9
   2 6,7-Dimethyl-8-(1-D-ribityl)lumazine → 4-(1-D-Ribitylamino)-5-aminouracil + Riboflavin  (cytosol)
   Genes: WP_048498538.1 or WP_048499673.1 or (WP_048498538.1 and WP_048499673.1)

23. Flavin reductase, EC 1.5.1.41
   H+ + NADPH + Riboflavin → NADP+ + Reduced riboflavin  (cytosol)
   Genes: WP_048498698.1

24. Flavin reductase (NAD), EC 1.5.1.41
   H+ + NADH + Riboflavin → NAD+ + Reduced riboflavin  (cytosol)
   Genes: WP_048498698.1

25. Riboflavin kinase, EC 2.7.1.26
   ATP + Riboflavin → ADP + FMN + H+  (cytosol)
   Genes: WP_048499282.1

26. FMN adenylyltransferase, EC 2.7.7.2
   ATP + FMN + H+ → FAD + Diphosphate  (cytosol)
   Genes: WP_048499282.1

27. FMN reductase, EC 1.5.1.42
   FMN + H+ + NADH → Reduced FMN + NAD+  (cytosol)
   Genes: WP_048500302.1

28. 2,3-dihydroxybenzoylserine hydrolase
   2,3-dihydroxybenzoylserine + H2O → 2,3-Dihydroxybenzoate + L-Serine  (cytosol)

29. 2,3-dihydroxybenzoate adenylate synthase, EC 2.7.7.58
   2,3-Dihydroxybenzoate + ATP + H+ → (2,3-Dihydroxybenzoyl)adenylate + Diphosphate  (cytosol)

30. Enterochelin synthase
   3 (2,3-Dihydroxybenzoyl)adenylate + 3 L-seryl-AMP → 6 AMP + Enterochelin + 6 H+  (cytosol)

31. (L-seryl)adenylate synthase
   ATP + H+ + L-Serine ⇌ Diphosphate + L-seryl-AMP  (cytosol)

32. Erythrose 4-phosphate dehydrogenase, EC 1.2.1.72
   D-Erythrose 4-phosphate + H2O + NAD+ ⇌ 4-Phospho-D-erythronate + 2 H+ + NADH  (cytosol)
   Genes: WP_048498369.1

33. Erythronate 4-phosphate (4per) dehydrogenase, EC 1.1.1.290
   4-Phospho-D-erythronate + NAD+ ⇌ H+ + NADH + 2-Oxo-3-hydroxy-4-phosphobutanoate  (cytosol)
   Genes: WP_048499479.1

34. O-Phospho-4-hydroxy-L-threonine:2-oxoglutarate aminotransferase, EC 2.6.1.52
   L-Glutamate + 2-Oxo-3-hydroxy-4-phosphobutanoate ⇌ 2-Oxoglutarate + O-Phospho-4-hydroxy-L-threonine  (cytosol)

35. 2-oxoglutarate decarboxylase, EC 4.1.1.71
   2-Oxoglutarate + H+ + Thiamine diphosphate → CO2 + Succinate semialdehyde-thiamin diphosphate anion  (cytosol)

36. 2-succinyl-6-hydroxy-2,4-cyclohexadiene 1-carboxylate synthase
   Isochorismate + Succinate semialdehyde-thiamin diphosphate anion → 2-Succinyl-6-hydroxy-2,4-cyclohexadiene-1-carboxylate + Pyruvate + Thiamine diphosphate  (cytosol)
   Genes: WP_048499147.1

37. O-succinylbenzoate-CoA synthase, EC 4.2.1.113
   2-Succinyl-6-hydroxy-2,4-cyclohexadiene-1-carboxylate → H2O + O-Succinylbenzoate  (cytosol)

38. O-succinylbenzoate-CoA ligase, EC 6.2.1.26
   ATP + CoA + O-Succinylbenzoate → AMP + Diphosphate + O-Succinylbenzoyl-CoA  (cytosol)
   Genes: WP_083993622.1

39. Naphthoate synthase, EC 4.1.3.36
   O-Succinylbenzoyl-CoA → CoA + 1,4-Dihydroxy-2-naphthoate  (cytosol)
   Genes: WP_048498146.1

40. 1,4-dihydroxy-2-naphthoate octaprenyltransferase
   1,4-Dihydroxy-2-naphthoate + All-trans-Octaprenyl diphosphate → 2-Demethylmenaquinone 8 + CO2 + H+ + Diphosphate  (cytosol)
   Genes: WP_048498145.1

41. 1,4-dihydroxy-2-naphthoate octaprenyltransferase, EC 2.5.1.74
   1,4-Dihydroxy-2-naphthoate + H+ + All-trans-Octaprenyl diphosphate → 2-Demethylmenaquinol 8 + CO2 + Diphosphate  (cytosol)
   Genes: WP_048498145.1

42. S-adenosylmethione:2-demthylmenaquinole methyltransferase (menaquinone 8), EC 2.1.1.163
   2-Demethylmenaquinol 8 + S-Adenosyl-L-methionine → S-Adenosyl-L-homocysteine + H+ + Menaquinol 8  (cytosol)
   Genes: WP_048498326.1 or WP_048499233.1

43. GDP diphosphokinase, EC 2.7.6.5
   ATP + GDP → AMP + H+ + Guanosine 3',5'-bis(diphosphate)  (cytosol)
   Genes: WP_048498876.1

44. Guanosine-3',5'-bis(diphosphate) 3'-diphosphatase, EC 3.1.7.2
   H2O + Guanosine 3',5'-bis(diphosphate) → GDP + Diphosphate  (cytosol)
   Genes: WP_048498195.1 or WP_048498876.1

45. Glutathione oxidoreductase, EC 1.8.1.7
   Oxidized glutathione + H+ + NADPH ⇌ 2 Reduced glutathione + NADP+  (cytosol)

46. Glutathione hydralase (periplasmic), EC 3.4.19, 3.4.19.13
   Reduced glutathione + H2O → Cys-Gly + L-Glutamate  (periplasm)
   Genes: WP_048500139.1

47. GTP cyclohydrolase I, EC 3.5.4.16
   GTP + H2O → 2-Amino-4-hydroxy-6-(erythro-1,2,3-trihydroxypropyl)dihydropteridine triphosphate + Formate + H+  (cytosol)
   Genes: WP_048499117.1

48. Dihydroneopterin triphosphate pyrophosphatase, EC 3.6.1.67
   2-Amino-4-hydroxy-6-(erythro-1,2,3-trihydroxypropyl)dihydropteridine triphosphate + H2O → Dihydroneopterin monophosphate + H+ + Diphosphate  (cytosol)
   Genes: WP_048498068.1 or WP_048498932.1 or WP_048499471.1

49. Dihydroneopterin monophosphate dephosphorylase, EC 3.6.1.-
   Dihydroneopterin monophosphate + H2O → Dihydroneopterin + Phosphate  (cytosol)
   Genes: WP_048498068.1 or WP_048499471.1

50. Dihydroneopterin aldolase reversible, EC 4.1.2.25
   Dihydroneopterin ⇌ 6-hydroxymethyl dihydropterin + Glycolaldehyde  (cytosol)
   Genes: WP_048498570.1

51. 6-hydroxymethyl-dihydropterin pyrophosphokinase, EC 2.7.6.3
   6-hydroxymethyl dihydropterin + ATP → 6-hydroxymethyl-dihydropterin pyrophosphate + AMP + H+  (cytosol)

52. Dihydropteroate synthase, EC 2.5.1.15
   4-Aminobenzoate + 6-hydroxymethyl-dihydropterin pyrophosphate → Dihydropteroate + Diphosphate  (cytosol)
   Genes: WP_048498169.1

53. Dihydrofolate synthase, EC 6.3.2.17
   ATP + Dihydropteroate + L-Glutamate → ADP + 7,8-Dihydrofolate + H+ + Phosphate  (cytosol)
   Genes: WP_048498169.1 or WP_083993669.1

54. Dihydrofolate reductase, EC 1.5.1.3
   7,8-Dihydrofolate + H+ + NADPH ⇌ NADP+ + 5,6,7,8-Tetrahydrofolate  (cytosol)
   Genes: WP_048500590.1

55. GTP cyclohydrolase II (25drapp), EC 3.5.4.25
   GTP + 3 H2O → 2,5-Diamino-6-(ribosylamino)-4-(3H)-pyrimidinone 5'-phosphate + Formate + 2 H+ + Diphosphate  (cytosol)
   Genes: WP_048499176.1

56. Diaminohydroxyphosphoribosylaminopryrimidine deaminase (25drapp), EC 3.5.4.26
   2,5-Diamino-6-(ribosylamino)-4-(3H)-pyrimidinone 5'-phosphate + H+ + H2O → 5-Amino-6-(5'-phosphoribosylamino)uracil + Ammonium  (cytosol)
   Genes: WP_048498551.1

57. 5-amino-6-(5-phosphoribosylamino)uracil reductase, EC 1.1.1.193
   5-Amino-6-(5'-phosphoribosylamino)uracil + H+ + NADPH → 5-Amino-6-(5'-phosphoribitylamino)uracil + NADP+  (cytosol)
   Genes: WP_048498551.1 or (WP_048498538.1 and WP_048499673.1)

58. Pyrimidine phosphatase, EC 3.1.3.-
   5-Amino-6-(5'-phosphoribitylamino)uracil + H2O → 4-(1-D-Ribitylamino)-5-aminouracil + Phosphate  (cytosol)
   Genes: WP_048498538.1 and WP_048499673.1

59. GTP diphosphokinase, EC 2.7.6.5
   ATP + GTP → AMP + Guanosine 3'-diphosphate 5'-triphosphate + H+  (cytosol)
   Genes: WP_048498390.1 or WP_048498876.1

60. Guanosine 3'-diphosphate 5'-triphosphate 3'-diphosphatase, EC 3.1.7.2
   Guanosine 3'-diphosphate 5'-triphosphate + H2O → GTP + Diphosphate  (cytosol)
   Genes: WP_048498195.1 or WP_048498876.1

61. Isochorismate synthase, EC 5.4.4.2
   Chorismate ⇌ Isochorismate  (cytosol)
   Genes: WP_048500663.1

62. Isopentenyl-diphosphate D-isomerase, EC 5.3.3.2
   Isopentenyl diphosphate ⇌ Dimethylallyl diphosphate  (cytosol)
   Genes: WP_048499918.1

63. Dimethylallyltranstransferase, EC 2.5.1.1
   Dimethylallyl diphosphate + Isopentenyl diphosphate → Geranyl diphosphate + Diphosphate  (cytosol)
   Genes: WP_048499220.1 or WP_048500076.1

64. Geranyltranstransferase, EC 2.5.1.10
   Geranyl diphosphate + Isopentenyl diphosphate → Farnesyl diphosphate + Diphosphate  (cytosol)
   Genes: WP_048498868.1 or WP_048499220.1 or WP_048500076.1

65. Octaprenyl pyrophosphate synthase, EC 2.5.1.90
   Farnesyl diphosphate + 5 Isopentenyl diphosphate → All-trans-Octaprenyl diphosphate + 5 Diphosphate  (cytosol)
   Genes: WP_048499220.1

66. Undecaprenyl diphosphate synthase, EC 2.5.1, 2.5.1.31, 2.5.1.
   Farnesyl diphosphate + 8 Isopentenyl diphosphate → 8 Diphosphate + Undecaprenyl diphosphate  (cytosol)
   Genes: WP_048499446.1

67. Lipoyl(octanoyl) transferase
   H+ + Octanoyl-ACP (n-C8:0ACP) → Acyl carrier protein + Octanoate (protein bound)  (cytosol)
   Genes: WP_048499866.1

68. Lipoate synthase
   [4Fe-4S] iron-sulfur cluster + 2 S-Adenosyl-L-methionine + H+ + NAD+ + Octanoate (protein bound) → [2Fe-2S] iron-sulfur cluster + 2 5'-Deoxyadenosine + 2 Fe2+ + Lipoate (protein bound) + 2 L-Methionine + NADH  (cytosol)
   Genes: WP_048499628.1

69. Biotin synthase
   [2Fe-2S] iron-sulfur cluster + S-Adenosyl-L-methionine + Dethiobiotin → [2Fe-1S] desulfurated iron-sulfur cluster + Biotin + 5'-Deoxyadenosine + H+ + L-Methionine  (cytosol)

70. ISC [2Fe-2S] regeneration
   [2Fe-1S] desulfurated iron-sulfur cluster + IscS with bound sulfur + IscU scaffold protein → 4 H+ + IscS sulfur acceptor protein + IscU with bound [2Fe-2S] cluster  (cytosol)
   Genes: WP_048499190.1 and WP_048500211.1

71. ISC Cysteine desulfuration
   L-Cysteine + IscS sulfur acceptor protein → L-Alanine + IscS with bound sulfur  (cytosol)
   Genes: WP_048500211.1

72. ISC [2Fe-2S] Synthesis II
   FADH2 + 2 Fe2+ + 2 IscS with bound sulfur + IscU with bound [2Fe-2S] cluster → FAD + 6 H+ + 2 IscS sulfur acceptor protein + IscU with two bound [2Fe-2S] clusters  (cytosol)
   Genes: WP_048499190.1 and WP_048500211.1

73. ISC [4Fe-4S] Reduction
   FADH2 + 2 H+ + IscU with two bound [2Fe-2S] clusters → FAD + IscU with bound [4Fe-4S] cluster  (cytosol)
   Genes: WP_048499190.1 and WP_048500211.1

74. ISC [4Fe-4S] Transfer
   4 H+ + IscU with bound [4Fe-4S] cluster → [4Fe-4S] iron-sulfur cluster + IscU scaffold protein  (cytosol)
   Genes: WP_048499190.1 and WP_048500211.1

75. Iron-sulfur cluster damage (peroxide, spontaneous)
   2 [4Fe-4S] iron-sulfur cluster + 2 H+ + Hydrogen peroxide → 2 [3Fe-4S] damaged iron-sulfur cluster + 2 Fe3+ + 2 H2O  (cytosol)
   Genes: none (spontaneous)

76. Iron-sulfur cluster repair
   [3Fe-4S] damaged iron-sulfur cluster + Fe2+ → [4Fe-4S] iron-sulfur cluster  (cytosol)
   Genes: WP_048498948.1

77. ISC [2Fe-2S] Transfer
   4 H+ + IscU with bound [2Fe-2S] cluster → [2Fe-2S] iron-sulfur cluster + IscU scaffold protein  (cytosol)
   Genes: WP_048499190.1 and WP_048500211.1

78. 5'-deoxyadenosine nuclosidase
   5'-Deoxyadenosine + H2O → 5'-deoxyribose + Adenine  (cytosol)

79. Ferrochelatase, EC 4.99.1.1
   Fe2+ + Protoporphyrin → 2 H+ + Protoheme  (cytosol)
   Genes: WP_048500036.1

80. 3-methyl-2-oxobutanoate hydroxymethyltransferase, EC 2.1.2.11
   3-Methyl-2-oxobutanoate + H2O + 5,10-Methylenetetrahydrofolate → 2-Dehydropantoate + 5,6,7,8-Tetrahydrofolate  (cytosol)
   Genes: WP_048499473.1

81. 2-dehydropantoate 2-reductase, EC 1.1.1.169
   2-Dehydropantoate + H+ + NADPH → NADP+ + (R)-Pantoate  (cytosol)

82. NAD diphosphatase, EC 3.6.1.9
   H2O + NAD+ → AMP + 2 H+ + NMN  (cytosol)
   Genes: WP_048498109.1 or WP_048499461.1

83. Nicotinamide-nucleotide adenylyltransferase, EC 2.7.7.18
   ATP + H+ + NMN → NAD+ + Diphosphate  (cytosol)
   Genes: WP_048499061.1

84. NAD kinase, EC 2.7.1.23
   ATP + NAD+ → ADP + H+ + NADP+  (cytosol)
   Genes: WP_048498731.1

85. NAD synthase (nh3), EC 6.3.1.5
   ATP + Deamino-NAD+ + Ammonium → AMP + H+ + NAD+ + Diphosphate  (cytosol)
   Genes: WP_048500175.1

86. Nicotinamidase, EC 3.5.1.19
   H2O + Nicotinamide → Nicotinate + Ammonium  (cytosol)
   Genes: WP_048498127.1

87. Octanoate non-lipoylated apo domain ligase
   ATP + H+ + Octanoate (n-C8:0) → AMP + Octanoate (protein bound) + Diphosphate  (cytosol)
   Genes: WP_048500601.1

88. Pyridoxal kinase, EC 2.7.1.35
   ATP + Pyridoxal → ADP + H+ + Pyridoxal 5'-phosphate  (cytosol)

89. Ribosylnicotinamide kinase, EC 2.7.1.22
   ATP + N Ribosylnicotinamide C11H15N2O5 → ADP + H+ + NMN  (cytosol)
   Genes: WP_083993700.1

90. Thiamine kinase, EC 2.7.1.89
   ATP + Thiamin → ADP + H+ + Thiamin monophosphate  (cytosol)

91. Thiamine-phosphate kinase, EC 2.7.4.16
   ATP + Thiamin monophosphate → ADP + Thiamine diphosphate  (cytosol)
   Genes: WP_048498507.1

92. Coproporphyrinogen oxidase (O2 required), EC 1.3.3.3
   Coproporphyrinogen III + 2 H+ + O2 → 2 CO2 + 2 H2O + Protoporphyrinogen IX  (cytosol)
   Genes: WP_083993713.1

93. Protoporphyrinogen oxidase (aerobic), EC 1.3.3.4
   1.5 O2 + Protoporphyrinogen IX → 3 H2O + Protoporphyrin  (cytosol)
   Genes: WP_048498233.1 or WP_048498255.1

94. Oxygen Independent coproporphyrinogen-III oxidase, EC 1.3.99.22
   2 S-Adenosyl-L-methionine + Coproporphyrinogen III → 2 CO2 + 2 5'-Deoxyadenosine + 2 L-Methionine + Protoporphyrinogen IX  (cytosol)
   Genes: WP_048500582.1

95. Glutamate-1-semialdehyde aminotransferase, EC 5.4.3.8
   L-Glutamate 1-semialdehyde ⇌ 5-Amino-4-oxopentanoate  (cytosol)
   Genes: WP_048500304.1

96. Porphobilinogen synthase, EC 4.2.1.24
   2 5-Amino-4-oxopentanoate → H+ + 2 H2O + Porphobilinogen  (cytosol)
   Genes: WP_048499594.1

97. Hydroxymethylbilane synthase, EC 4.3.1.8
   H2O + 4 Porphobilinogen → Hydroxymethylbilane + 4 Ammonium  (cytosol)
   Genes: WP_048499314.1

98. Uroporphyrinogen-III synthase, EC 4.2.1.75
   Hydroxymethylbilane → H2O + Uroporphyrinogen III  (cytosol)

99. Uroporphyrinogen decarboxylase (uroporphyrinogen III), EC 4.1.1.37
   4 H+ + Uroporphyrinogen III → 4 CO2 + Coproporphyrinogen III  (cytosol)
   Genes: WP_048499313.1

100. Glutamyl-tRNA reductase, EC 1.2.1.70
   L-Glutamyl-tRNA(Glu) + H+ + NADPH → L-Glutamate 1-semialdehyde + NADP+ + TRNA (Glu)  (cytosol)
   Genes: WP_048499315.1

101. Glutamyl-tRNA synthetase, EC 6.1.1.24
   ATP + L-Glutamate + TRNA (Glu) → AMP + L-Glutamyl-tRNA(Glu) + Diphosphate  (cytosol)
   Genes: WP_048499685.1

Subsystem: Cofactor and Prosthetic Group Biosynthesis